Acetyl-CoA biosynthesis in Vibrio halioticoli NBRC 102217

Class: Metabolic intermediate biosynthesis. Proteins placed by automatic annotation (unreviewed entries).

Sub-pathway: acetyl-CoA from acetate
Step 1 of 2: acetate kinase (EC 2.7.2.1). Genes: ackA (VHA01S_024_00430, V5FDG2), ackA (VHA01S_005_01260, V5FHN3)
  acetate + ATP = acetyl phosphate + ADP [RHEA:11352]
Step 2 of 2: phosphate acetyltransferase (EC 2.3.1.8). Genes: pta (VHA01S_005_01270, V5FB93)
  acetyl-CoA + phosphate = acetyl phosphate + CoA [RHEA:19521]
